# Tyrosine metabolism - Streptomyces xiamenensis
KEGG pathway sxi00350
Organism: Streptomyces xiamenensis (Prokaryotes > Bacteria > Actinomycetota > Streptomyces)
The steps and any description are KEGG's general ones. This genome's genes are matched to them by orthology.
Class: Metabolism > Amino acid metabolism

Tyrosine degradation, tyrosine => homogentisate (module M00044, partly present):
Step 1: L-Tyrosine <=> 3-(4-Hydroxyphenyl)pyruvate. L-Tyrosine + 2-Oxoglutarate <=> 3-(4-Hydroxyphenyl)pyruvate + L-Glutamate (R00734, EC 2.6.1.1, 2.6.1.9). Catalysed by aspartate aminotransferase: SXIM_21190; histidinol-phosphate aminotransferase: SXIM_16460, SXIM_26230, SXIM_09950.
Step 2: 3-(4-Hydroxyphenyl)pyruvate => Homogentisate. 3-(4-Hydroxyphenyl)pyruvate + Oxygen <=> Homogentisate + CO2 (R02521, EC 1.13.11.27). Catalysed by 4-hydroxyphenylpyruvate dioxygenase: SXIM_38880, SXIM_51300.
Step 3: Homogentisate => 4-Maleylacetoacetate. Homogentisate + Oxygen <=> 4-Maleylacetoacetate (R02519, EC 1.13.11.5). Catalysed by homogentisate 1,2-dioxygenase: SXIM_06070.
Step 4: 4-Maleylacetoacetate => 4-Fumarylacetoacetate. Reaction R03181. No gene is listed for this step.
Step 5: 4-Fumarylacetoacetate => Acetoacetate + Fumarate. Acetoacetate + Fumarate <=> 4-Fumarylacetoacetate + H2O (R01364, EC 3.7.1.2). Catalysed by fumarylacetoacetase: SXIM_21810.

Further reactions:
Tyramine => 4-Hydroxyphenylacetaldehyde. Tyramine + H2O + Oxygen <=> 4-Hydroxyphenylacetaldehyde + Ammonia + Hydrogen peroxide (R02382, EC 1.4.3.21, 1.4.3.4). Catalysed by monoamine oxidase: SXIM_49010; primary-amine oxidase: SXIM_30490.
Maleylpyruvate <=> 3-Fumarylpyruvate (R03868, EC 5.2.1.4). Catalysed by maleylpyruvate isomerase: SXIM_09060.
4-Hydroxyphenylacetate => 3,4-Dihydroxyphenylacetate. 4-Hydroxyphenylacetate + Oxygen + NADH + H+ <=> 3,4-Dihydroxyphenylacetate + NAD+ + H2O (R02698, EC 1.14.14.9). Catalysed by 4-hydroxyphenylacetate 3-monooxygenase: SXIM_24760.
4-Hydroxyphenylacetaldehyde => 4-Hydroxyphenylethanol. 4-Hydroxyphenylethanol + NAD+ <=> 4-Hydroxyphenylacetaldehyde + NADH + H+ (R04304, EC 1.1.1.90). Catalysed by aryl-alcohol dehydrogenase: SXIM_42060, SXIM_53410.
2,4-Dihydroxyhept-2-enedioate => Succinate semialdehyde. Succinate semialdehyde + Pyruvate <=> 2,4-Dihydroxyhept-2-enedioate (R01647, EC 4.1.2.52). Catalysed by 4-hydroxy-2-oxoheptanedioate aldolase: SXIM_25370.
Succinate semialdehyde => Succinate. Succinate semialdehyde + NAD+ + H2O <=> Succinate + NADH + H+ (R00713, EC 1.2.1.16). Catalysed by succinate-semialdehyde dehydrogenase / glutarate-semialdehyde dehydrogenase: SXIM_33360.
Succinate semialdehyde => Succinate. Succinate semialdehyde + NADP+ + H2O <=> Succinate + NADPH + H+ (R00714, EC 1.2.1.16, 1.2.1.79). Catalysed by succinate-semialdehyde dehydrogenase / glutarate-semialdehyde dehydrogenase: SXIM_33360.
Dopamine => 3,4-Dihydroxyphenylacetaldehyde. Dopamine + H2O + Oxygen <=> 3,4-Dihydroxyphenylacetaldehyde + Ammonia + Hydrogen peroxide (R04300, EC 1.4.3.21, 1.4.3.4). Catalysed by monoamine oxidase: SXIM_49010; primary-amine oxidase: SXIM_30490.
3-Methoxytyramine => 3-Methoxy-4-hydroxyphenylacetaldehyde. 3-Methoxytyramine + H2O + Oxygen <=> 3-Methoxy-4-hydroxyphenylacetaldehyde + Hydrogen peroxide + Ammonia (R04890, EC 1.4.3.4). Catalysed by monoamine oxidase: SXIM_49010.
L-Noradrenaline => 3,4-Dihydroxymandelaldehyde. L-Noradrenaline + H2O + Oxygen <=> 3,4-Dihydroxymandelaldehyde + Ammonia + Hydrogen peroxide (R02532, EC 1.4.3.4). Catalysed by monoamine oxidase: SXIM_49010.
L-Normetanephrine => 3-Methoxy-4-hydroxyphenylglycolaldehyde. L-Normetanephrine + H2O + Oxygen <=> 3-Methoxy-4-hydroxyphenylglycolaldehyde + Ammonia + Hydrogen peroxide (R04893, EC 1.4.3.4). Catalysed by monoamine oxidase: SXIM_49010.
L-Adrenaline => 3,4-Dihydroxymandelaldehyde. L-Adrenaline + H2O + Oxygen <=> 3,4-Dihydroxymandelaldehyde + Methylamine + Hydrogen peroxide (R02919, EC 1.4.3.4). Catalysed by monoamine oxidase: SXIM_49010.
L-Metanephrine => 3-Methoxy-4-hydroxyphenylglycolaldehyde. L-Metanephrine + H2O + Oxygen <=> 3-Methoxy-4-hydroxyphenylglycolaldehyde + Hydrogen peroxide + Methylamine (R04894, EC 1.4.3.4). Catalysed by monoamine oxidase: SXIM_49010.
3-Hydroxyphenylacetate => 3,4-Dihydroxyphenylacetate. 3-Hydroxyphenylacetate + Oxygen + NADH + H+ <=> 3,4-Dihydroxyphenylacetate + NAD+ + H2O (R03299, EC 1.14.14.9). Catalysed by 4-hydroxyphenylacetate 3-monooxygenase: SXIM_24760.
3,4-Dihydroxyphenylethyleneglycol <=> 3,4-Dihydroxymandelaldehyde. 3,4-Dihydroxyphenylethyleneglycol + NAD+ <=> 3,4-Dihydroxymandelaldehyde + NADH + H+ (R04880, EC 1.1.1.1). Catalysed by alcohol dehydrogenase, propanol-preferring: SXIM_09190, SXIM_43340.
